MapMan bin: Cytoskeleton organisation > actin and tubulin folding > Prefoldin co-chaperone complex > component PFD2
Species: Secale cereale
Database: MapMan bin assignment (PLAZA 5.0)
Identifier: 20.3.2.2
Parent bin: Cytoskeleton organisation > actin and tubulin folding > Prefoldin co-chaperone complex

Genes assigned to this bin (2):
- GWHGASIY022592
- GWHGASIY022593
